GMP biosynthesis in Litorilituus sediminis

Class: Purine metabolism. Proteins placed by automatic annotation (unreviewed entries).

Sub-pathway: GMP from XMP (L-Gln route)
Step 1 of 1: GMP synthase (glutamine-hydrolyzing) (EC 6.3.5.2). Genes: guaA (EMK97_08190, A0A4V0ZG12)
  XMP + L-glutamine + ATP + H2O = GMP + L-glutamate + AMP + diphosphate + 2 H(+) [RHEA:11680]
